Propanoate degradation in Pelistega indica

Class: Organic acid metabolism. Proteins placed by automatic annotation (unreviewed entries).

Member: aconitate hydratase (EC 4.2.1.3); 2-methylisocitrate dehydratase (EC 4.2.1.99). Genes: V757_10640 (V8FX01)
  citrate = D-threo-isocitrate [RHEA:10336]
  (2S,3R)-3-hydroxybutane-1,2,3-tricarboxylate = 2-methyl-cis-aconitate + H2O [RHEA:17941]
Member: methylisocitrate lyase (EC 4.1.3.30). Genes: prpB (V757_05460, V8G755)
  (2S,3R)-3-hydroxybutane-1,2,3-tricarboxylate = pyruvate + succinate [RHEA:16809]
